Organism: Fluviicola taffensis DSM 16823. Proteins placed by automatic annotation (unreviewed entries).

Sub-pathway: FAD from FMN
Step 1 of 1: FAD synthase (EC 2.7.7.2); riboflavin kinase (EC 2.7.1.26). Genes: Fluta_2093 (F2I9C2)
  FMN + ATP + H(+) = FAD + diphosphate [RHEA:17237]
  riboflavin + ATP = FMN + ADP + H(+) [RHEA:14357]

Pathway: FAD biosynthesis (cofactor biosynthesis) in Fluviicola taffensis DSM 16823.
